Purine nucleoside salvage in Hermetia illucens

Class: Purine metabolism. Proteins placed by automatic annotation (unreviewed entries).

Member: purine-nucleoside phosphorylase (EC 2.4.2.1). Genes: HERILL_LOCUS5209 (A0A7R8UJS1)
  guanosine + phosphate = alpha-D-ribose 1-phosphate + guanine [RHEA:13233]
  inosine + phosphate = alpha-D-ribose 1-phosphate + hypoxanthine [RHEA:27646]
  2'-deoxyinosine + phosphate = 2-deoxy-alpha-D-ribose 1-phosphate + hypoxanthine [RHEA:27750]
  2'-deoxyguanosine + phosphate = 2-deoxy-alpha-D-ribose 1-phosphate + guanine [RHEA:27738]
